One subsystem of EMBL GEMs Streptomyces fulvoviolaceus NRRL B 2870, a genome-scale metabolic model of Streptomyces fulvoviolaceus NRRL B 2870: 3 reactions and 5 genes.
The model file names no subsystems; reactions are grouped by the subsystem or pathway that their identifiers have in BiGG, VMH, KEGG or MetaCyc, so a group may be only a fragment of its pathway.

- Glycolate + O2 => Glyoxylate + Hydrogen peroxide in the cytosol. Glycolate oxidase (EC 1.1.3.15), encoded by WP_030603884.1.
- Glyoxylate + H2O + Nicotinamide adenine dinucleotide => 2 H+ + Nicotinamide adenine dinucleotide - reduced + Oxalate in the cytosol. Glyoxylate oxidase, encoded by WP_030597280.1 or WP_030599704.1 or WP_030604181.1.
- Glycine + H2O + O2 => Glyoxylate + Hydrogen peroxide + Ammonium in the cytosol. Glycine oxidase (EC 1.4.3.19, 1.4.3.3), encoded by WP_078655671.1.

Genes: WP_030597280.1, WP_030599704.1, WP_030604181.1, WP_030603884.1, WP_078655671.1

Subsystem: Glyoxylate and dicarboxylate metabolism